# Starch and sucrose metabolism - Desulfovibrio piger
KEGG pathway dpg00500
Organism: Desulfovibrio piger (Prokaryotes > Bacteria > Thermodesulfobacteriota > Desulfovibrio)
Genes are placed on KEGG's reference pathway by orthology. The organism may not use every step.
Only part of this genome's gene assignments is listed here.
Class: Metabolism > Carbohydrate metabolism

## Reactions
- UDP-glucose => Amylose. UDP-glucose + Amylose <=> UDP + Amylose (R00292, EC 2.4.1.11). Catalysed by glycogen phosphorylase/synthase: DESPIGER_0838.
- Starch => D-Glucose 1-phosphate. Starch + Orthophosphate <=> Amylose + D-Glucose 1-phosphate (R02111, EC 2.4.1.1). Catalysed by glycogen phosphorylase/synthase: DESPIGER_0838.
- D-Glucose => D-Glucose 6-phosphate. ATP + D-Glucose <=> ADP + D-Glucose 6-phosphate (R00299, EC 2.7.1.2). Catalysed by glucokinase: DESPIGER_0852.
- Starch <=> Dextrin + Maltose (R02112, EC 3.2.1.1). Catalysed by alpha-amylase: DESPIGER_0837.
- Maltodextrin => Maltose. Maltodextrin + H2O <=> Maltose (R11262, EC 3.2.1.1). Catalysed by alpha-amylase: DESPIGER_0837.
